Organism: Gracilibacillus thailandensis. Proteins placed by automatic annotation (unreviewed entries).

Sub-pathway: protein N(6)-(lipoyl)lysine from lipoate
Step 1 of 2: lipoate--protein ligase (EC 6.3.1.20). Genes: GH885_01500 (A0A6N7QV48)
  L-lysyl-[lipoyl-carrier protein] + (R)-lipoate + ATP = N(6)-[(R)-lipoyl]-L-lysyl-[lipoyl-carrier protein] + AMP + diphosphate + H(+) [RHEA:49288]

Pathway: protein lipoylation via exogenous pathway (protein modification) in Gracilibacillus thailandensis.
